A KEGG organism pathway
Organism: Naegleria gruberi (Eukaryotes > Protists > Heterolobosea > Tetramitia)
The steps and any description are KEGG's general ones. This genome's genes are matched to them by orthology.

Interactions and regulation (reference wiring, genes placed by orthology):
- NAEGRDRAFT_33522 [PAN2] binds NAEGRDRAFT_52485 [PAN3].
- NAEGRDRAFT_80977 [PABPC] binds AM59.
- NAEGRDRAFT_80977 [PABPC] activates NAEGRDRAFT_52485 [PAN3] by binding.
- NAEGRDRAFT_80977 [PABPC] activates NAEGRDRAFT_32466 [CNOT7_8].

Genes:
- NAEGRDRAFT_32406: hypothetical protein [K07573]
- NAEGRDRAFT_50694: hypothetical protein [K03679]
- NAEGRDRAFT_81583: hypothetical protein [K03681]
- NAEGRDRAFT_61195: exosome complex exonuclease RRP43 [K12586]
- NAEGRDRAFT_34909: 3'-5' exoribonuclease/RNA-binding protein-like protein [K12587]
- NAEGRDRAFT_30524: hypothetical protein [K12589]
- NAEGRDRAFT_60607: hypothetical protein [K11600]
- NAEGRDRAFT_32409: hypothetical protein [K12590]
- NAEGRDRAFT_79598: 3' exoribonuclease domain-containing protein [K03678]
- NAEGRDRAFT_80761: 3'-5' exonuclease and HRDC domain-containing protein [K12591; EC 3.1.13.-]
- NAEGRDRAFT_31387: hypothetical protein [K18681; EC 3.1.13.-]
- NAEGRDRAFT_68066: hypothetical protein [K03514; EC 2.7.7.19]
- NAEGRDRAFT_81560: hypothetical protein [K12598; EC 5.6.2.6]
- NAEGRDRAFT_44652: hypothetical protein [K12599; EC 5.6.2.6]
- NAEGRDRAFT_80800: hypothetical protein [K12600]
- NAEGRDRAFT_72895: hypothetical protein [K12602]
- NAEGRDRAFT_78352: CCR4-Not complex component [K12604]
- NAEGRDRAFT_50395: hypothetical protein [K12605]
- NAEGRDRAFT_69317: hypothetical protein [K12580]
- NAEGRDRAFT_78235: RING zinc finger transcription negative regulator protein [K10643; EC 2.3.2.27]
- NAEGRDRAFT_32466: hypothetical protein [K12581]
- NAEGRDRAFT_32018: hypothetical protein [K12606]
- NAEGRDRAFT_56951: poly(A)-specific ribonuclease [K01148; EC 3.1.13.4]
- AM59 (NAEGRDRAFT_81040): hypothetical protein [K14443]
- NAEGRDRAFT_80977: polyadenylate binding protein [K13126]
- NAEGRDRAFT_33522: hypothetical protein [K12571; EC 3.1.13.4]
- NAEGRDRAFT_52485: hypothetical protein [K12572]
- NAEGRDRAFT_81215: mRNA decapping protein [K12611; EC 3.-.-.-]
- NAEGRDRAFT_2668: hypothetical protein [K12613; EC 3.6.1.62]
- NAEGRDRAFT_80596: hypothetical protein [K12613; EC 3.6.1.62]
- NAEGRDRAFT_79624: dead box ATP-dependent RNA helicase [K12614; EC 5.6.2.7]
- NAEGRDRAFT_57596: 5'-3' exoribonuclease [K12619; EC 3.1.13.-]
- NAEGRDRAFT_79174: 5'-3' exoribonuclease 1 [K12619; EC 3.1.13.-]
- NAEGRDRAFT_34170: hypothetical protein [K12620]
- NAEGRDRAFT_44241: hypothetical protein [K12621]
- NAEGRDRAFT_33539: hypothetical protein [K12622]
- NAEGRDRAFT_70010: hypothetical protein [K12623]
- NAEGRDRAFT_62354: hypothetical protein [K12624]
- NAEGRDRAFT_28961: hypothetical protein [K12625]
- NAEGRDRAFT_5569: hypothetical protein [K12626]
- NAEGRDRAFT_82992: enolase [K01689; EC 4.2.1.11]
- NAEGRDRAFT_74222: hypothetical protein [K04043]
- NAEGRDRAFT_82977: HSP70 family protein [K04043]
- NAEGRDRAFT_35568: mitochondrial chaperonin cpn60 [K04077; EC 5.6.1.7]

This pathway is RNA degradation - Naegleria gruberi.
KEGG pathway ngr03018
Class: Genetic Information Processing > Folding, sorting and degradation

The correct processing, quality control and turnover of cellular RNA molecules are critical to many aspects in the expression of genetic information. In eukaryotes, two major pathways of mRNA decay exist and both pathways are initiated by poly(A) shortening of the mRNA. In the 5' to 3' pathway, this is followed by decapping which then permits the 5' to 3' exonucleolytic degradation of transcripts. In the 3' to 5' pathway, the exosome, a large multisubunit complex, plays a key role. The exosome exists in archaeal cells, too. In bacteria, endoribonuclease E, a key enzyme involved in RNA decay and processing, organizes a protein complex called degradosome. RNase E or R interacts with the phosphate-dependent exoribonuclease polynucleotide phosphorylase, DEAD-box helicases, and additional factors in the RNA-degrading complex.
